One subsystem of AGORA2 Eisenbergiella tayi ERR1022439, a genome-scale metabolic model of Eisenbergiella tayi ERR1022439, version 2.01: 11 reactions and 12 genes.

reaction | equation | compartment | EC | gene rule | PMID
adenylsuccinate lyase | N6-(1,2-Dicarboxyethyl)-AMP <=> AMP + Fumarate | cytosol | 4.3.2.2 | ERR1022439.contigs.RAST.CDS.2535 | -
adenylosuccinate lyase | (S)-2-[5-Amino-1-(5-phospho-D-ribosyl)imidazole-4-carboxamido]succinate <=> 5-Amino-1-(5-Phospho-D-ribosyl)imidazole-4-carboxamide + Fumarate | cytosol | 4.3.2.2 | ERR1022439.contigs.RAST.CDS.2535 | -
Phosphoribosylaminoimidazolecarboxamide Formyltransferase | 10-Formyltetrahydrofolate + 5-Amino-1-(5-Phospho-D-ribosyl)imidazole-4-carboxamide <=> 5-Formamido-1-(5-phospho-D-ribosyl)imidazole-4-carboxamide + 5,6,7,8-Tetrahydrofolate | cytosol | 2.1.2.3 | ERR1022439.contigs.RAST.CDS.5778 and ERR1022439.contigs.RAST.CDS.5778 | -
IMP Cyclohydrolase | Water + IMP <=> 5-Formamido-1-(5-phospho-D-ribosyl)imidazole-4-carboxamide | cytosol | 2.1.2.3, 3.5.4.10 | ERR1022439.contigs.RAST.CDS.5778 and ERR1022439.contigs.RAST.CDS.5778 | -
Glutamine Phosphoribosyldiphosphate Amidotransferase | L-glutamine + Water + 5-Phospho-alpha-D-ribose 1-diphosphate => L-glutamate + Diphosphate + 5-Phospho-beta-D-ribosylamine | cytosol | 2.4.2.14 | ERR1022439.contigs.RAST.CDS.2536 or ERR1022439.contigs.RAST.CDS.3361 | -
phosphoribosylglycinamide synthetase | ATP + Glycine + 5-Phospho-beta-D-ribosylamine => ADP + N1-(5-Phospho-D-ribosyl)glycinamide + proton + hydrogenphosphate | cytosol | 6.3.4.13 | ERR1022439.contigs.RAST.CDS.6324 | -
phosphoribosylglycinamide formyltransferase, irreversible | 10-Formyltetrahydrofolate + N1-(5-Phospho-D-ribosyl)glycinamide => N2-Formyl-N1-(5-phospho-D-ribosyl)glycinamide + proton + 5,6,7,8-Tetrahydrofolate | cytosol | 2.1.2.2 | ERR1022439.contigs.RAST.CDS.6323 | -
Phosphoribosylformylglycinamidine Synthase | ATP + N2-Formyl-N1-(5-phospho-D-ribosyl)glycinamide + L-glutamine + Water => ADP + 2-(Formamido)-N1-(5-phospho-D-ribosyl)acetamidine + L-glutamate + proton + hydrogenphosphate | cytosol | 6.3.5.3 | ERR1022439.contigs.RAST.CDS.6381 and ERR1022439.contigs.RAST.CDS.6381 and unknown gene | -
phosphoribosylaminoimidazole synthase | ATP + 2-(Formamido)-N1-(5-phospho-D-ribosyl)acetamidine => ADP + 5-amino-1-(5-phospho-D-ribosyl)imidazole + 2 proton + hydrogenphosphate | cytosol | 6.3.3.1 | ERR1022439.contigs.RAST.CDS.6322 or ERR1022439.contigs.RAST.CDS.7508 | -
Phosphoribosylaminoimidazole carboxylase | 5-amino-1-(5-phospho-D-ribosyl)imidazole + ATP + Bicarbonate => 5-amino-1-(5-phospho-D-ribosyl)imidazole-4-carboxylate + ADP + proton + hydrogenphosphate | cytosol | 4.1.1.21 | unknown gene and ERR1022439.contigs.RAST.CDS.6321 | -
phosphoribosylaminoimidazolesuccinocarboxamide synthase | 5-amino-1-(5-phospho-D-ribosyl)imidazole-4-carboxylate + L-aspartate + ATP => (S)-2-[5-Amino-1-(5-phospho-D-ribosyl)imidazole-4-carboxamido]succinate + ADP + proton + hydrogenphosphate | cytosol | 6.3.2.6 | ERR1022439.contigs.RAST.CDS.2537 or ERR1022439.contigs.RAST.CDS.7509 | -

Genes: ERR1022439.contigs.RAST.CDS.2535, ERR1022439.contigs.RAST.CDS.5778, ERR1022439.contigs.RAST.CDS.6321, ERR1022439.contigs.RAST.CDS.6323, ERR1022439.contigs.RAST.CDS.2536, ERR1022439.contigs.RAST.CDS.3361, ERR1022439.contigs.RAST.CDS.6324, ERR1022439.contigs.RAST.CDS.6322, ERR1022439.contigs.RAST.CDS.7508, ERR1022439.contigs.RAST.CDS.2537, ERR1022439.contigs.RAST.CDS.7509, ERR1022439.contigs.RAST.CDS.6381

Subsystem: Purine synthesis